Organism: Loigolactobacillus bifermentans DSM 20003. Proteins placed by automatic annotation (unreviewed entries).

Sub-pathway: (S)-tetrahydrodipicolinate from L-aspartate
Step 1 of 4: aspartate kinase (EC 2.7.2.4). Genes: FC07_GL000465 (A0A0R1H2L7)
  L-aspartate + ATP = 4-phospho-L-aspartate + ADP [RHEA:23776]
Step 3 of 4: 4-hydroxy-tetrahydrodipicolinate synthase (EC 4.3.3.7). Genes: dapA (FC07_GL000678, A0A0R1GQW8)
  L-aspartate 4-semialdehyde + pyruvate = (2S,4S)-4-hydroxy-2,3,4,5-tetrahydrodipicolinate + H2O + H(+) [RHEA:34171]
Step 4 of 4: 4-hydroxy-tetrahydrodipicolinate reductase (EC 1.17.1.8). Genes: dapB (FC07_GL000821, A0A0R1GJL1)
  (S)-2,3,4,5-tetrahydrodipicolinate + NAD(+) + H2O = (2S,4S)-4-hydroxy-2,3,4,5-tetrahydrodipicolinate + NADH + H(+) [RHEA:35323]
  (S)-2,3,4,5-tetrahydrodipicolinate + NADP(+) + H2O = (2S,4S)-4-hydroxy-2,3,4,5-tetrahydrodipicolinate + NADPH + H(+) [RHEA:35331]

Sub-pathway: LL-2,6-diaminopimelate from (S)-tetrahydrodipicolinate (acetylase route)
Step 1 of 3: tetrahydrodipicolinate N-acetyltransferase (EC 2.3.1.89). Genes: dapH (FC07_GL001113, A0A0R1H0T9)
  (S)-2,3,4,5-tetrahydrodipicolinate + acetyl-CoA + H2O = L-2-acetamido-6-oxoheptanedioate + CoA [RHEA:13085]
Step 3 of 3: N-acetyldiaminopimelate deacetylase (EC 3.5.1.47). Genes: FC07_GL001114 (A0A0R1H0V2)
  N-acetyl-(2S,6S)-2,6-diaminopimelate + H2O = (2S,6S)-2,6-diaminopimelate + acetate [RHEA:20405]

Sub-pathway: LL-2,6-diaminopimelate from (S)-tetrahydrodipicolinate (succinylase route)
Step 3 of 3: succinyl-diaminopimelate desuccinylase (EC 3.5.1.18). Genes: FC07_GL001937 (A0A0R1GKX7)
  N-succinyl-(2S,6S)-2,6-diaminopimelate + H2O = (2S,6S)-2,6-diaminopimelate + succinate [RHEA:22608]

Sub-pathway: DL-2,6-diaminopimelate from LL-2,6-diaminopimelate
Step 1 of 1: diaminopimelate epimerase (EC 5.1.1.7). Genes: dapF (FC07_GL000485, A0A0R1HA39)
  (2S,6S)-2,6-diaminopimelate = meso-2,6-diaminopimelate [RHEA:15393]

Sub-pathway: L-lysine from DL-2,6-diaminopimelate
Step 1 of 1: diaminopimelate decarboxylase (EC 4.1.1.20). Genes: lysA (FC07_GL000967, A0A0R1H1G8)
  meso-2,6-diaminopimelate + H(+) = L-lysine + CO2 [RHEA:15101]

Pathway: L-lysine biosynthesis via DAP pathway (amino-acid biosynthesis) in Loigolactobacillus bifermentans DSM 20003.
